Protein modification > glycosylation > N-linked glycosylation > dolichol-phosphate-linked oligosaccharide precursor assembly > alpha-1,2 glucosyltransferase (ALG10)
Solanum lycopersicum, MapMan bin assignment (PLAZA 5.0)

Identifier: 18.1.1.4.11
Parent bin: Protein modification > glycosylation > N-linked glycosylation > dolichol-phosphate-linked oligosaccharide precursor assembly

Genes assigned to this bin (1):
- Solyc09g010770.3
